Cellular respiration > oxidative phosphorylation > alternative NAD(P)H dehydrogenase activities > alternative oxidase (AOx)
Cenchrus purpureus, MapMan bin assignment (PLAZA 5.0)

Identifier: 2.4.2.2
Parent bin: Cellular respiration > oxidative phosphorylation > alternative NAD(P)H dehydrogenase activities

Genes assigned to this bin (14):
- GWHGAORA062963
- GWHGAORA049508
- GWHGAORA062940
- GWHGAORA017589
- GWHGAORA004630
- GWHGAORA021572
- GWHGAORA062961
- GWHGAORA062939
- GWHGAORA060360
- GWHGAORA064042
- GWHGAORA021571
- GWHGAORA062962
- GWHGAORA021570
- GWHGAORA024920
